Peptidoglycan recycling in Acidovorax delafieldii 2AN

Class: Cell wall biogenesis. Proteins placed by automatic annotation (unreviewed entries).

Member: anhydro-N-acetylmuramic acid kinase (EC 2.7.1.170). Genes: anmK (AcdelDRAFT_3247, C5T8L7)
  1,6-anhydro-N-acetyl-beta-muramate + ATP + H2O = N-acetyl-D-muramate 6-phosphate + ADP + H(+) [RHEA:24952]
Member: UDP-N-acetylmuramate L-alanyl-gamma-D-glutamyl-meso-2,6-diaminoheptanedioate ligase (EC 6.3.2.45). Genes: mpl (AcdelDRAFT_2898, C5T7L8)
  UDP-N-acetyl-alpha-D-muramate + L-alanyl-gamma-D-glutamyl-meso-2,6-diaminopimelate + ATP = UDP-N-acetyl-alpha-D-muramoyl-L-alanyl-gamma-D-glutamyl-meso-2,6-diaminopimelate + ADP + phosphate + H(+) [RHEA:29563]
Other members. Genes: nagZ (AcdelDRAFT_1131, C5T2K1)
